Organism: Rattus norvegicus (translated from human by orthology)

Regulation collected from pathway and interaction resources:
- A0A8I6APA0 activates [this gene product] [SIGNOR; PMID 16606617]
- A0A0G2JSI8 regulates transcription of [this gene product] [HTRIdb; PMID 20610535]
- A6IHU9 induces transcription of [this gene product] [ExTRI, NTNU.Curated, TRRUST, DoRothEA confidence D; PMID 22542624]
- Foxp3 regulates transcription of [this gene product] [HTRIdb; PMID 20554955]
- Binding partners, no direction known: Akt1 [IntAct, Lit-BM-17; PMID 18624398, 35512704]; Bap1 [BioGRID, HINT, IntAct; PMID 26437366, 34186160, 19615732, 20436459, 22897849, 26416890, 26739236, 33961781, 36865140, 36991118, 37556531]; Nck1 [DOMINO, SPIKE; PMID 17474147]

Target: Asxl1
Identifier: A0A8I6GKY0